A KEGG organism pathway
Organism: Geobacter anodireducens (Prokaryotes > Bacteria > Thermodesulfobacteriota > Geobacter)
The steps and any description are KEGG's general ones. This genome's genes are matched to them by orthology.
Only part of this genome's gene assignments is listed here.

[Reaction sequence 1]
(1) UDP-glucose <=> UDP-alpha-D-galactose (R00291, EC 5.1.3.2). Catalysed by UDP-glucose 4-epimerase: A2G06_06120, A2G06_07620, A2G06_14220.
(2) UDP-alpha-D-galactose <=> UDP-alpha-D-galactofuranose (R00505, EC 5.4.99.9). Catalysed by UDP-galactopyranose mutase: A2G06_09430.

[Further reactions]
* alpha-D-Galactose 1-phosphate + UDP-glucose <=> UDP-alpha-D-galactose + D-Glucose 1-phosphate. UDP-glucose + alpha-D-Galactose 1-phosphate <=> D-Glucose 1-phosphate + UDP-alpha-D-galactose (R00955, EC 2.7.7.12). Catalysed by UDPglucose--hexose-1-phosphate uridylyltransferase: A2G06_15235.
* D-Tagatose 6-phosphate <=> D-Tagatose 1,6-bisphosphate. D-Tagatose 6-phosphate + ATP <=> D-Tagatose 1,6-bisphosphate + ADP (R03236, EC 2.7.1.11). Catalysed by 6-phosphofructokinase 1: A2G06_06540; ATP-dependent phosphofructokinase / diphosphate-dependent phosphofructokinase: A2G06_08520.
* D-Tagatose 6-phosphate <=> D-Tagatose 1,6-bisphosphate. CTP + D-Tagatose 6-phosphate <=> CDP + D-Tagatose 1,6-bisphosphate (R03237, EC 2.7.1.11). Catalysed by 6-phosphofructokinase 1: A2G06_06540.
* D-Tagatose 6-phosphate <=> D-Tagatose 1,6-bisphosphate. UTP + D-Tagatose 6-phosphate <=> UDP + D-Tagatose 1,6-bisphosphate (R03238, EC 2.7.1.11). Catalysed by 6-phosphofructokinase 1: A2G06_06540.
* D-Tagatose 6-phosphate <=> D-Tagatose 1,6-bisphosphate. ITP + D-Tagatose 6-phosphate <=> IDP + D-Tagatose 1,6-bisphosphate (R03239, EC 2.7.1.11). Catalysed by 6-phosphofructokinase 1: A2G06_06540.
* alpha-D-Glucose <=> alpha-D-Glucose 6-phosphate. ATP + alpha-D-Glucose <=> ADP + alpha-D-Glucose 6-phosphate (R01786, EC 2.7.1.2). Catalysed by glucokinase: A2G06_08525.
* D-Glucose 1-phosphate <=> UDP-glucose. UTP + D-Glucose 1-phosphate <=> Diphosphate + UDP-glucose (R00289, EC 2.7.7.9). Catalysed by UTP--glucose-1-phosphate uridylyltransferase: A2G06_12360.

The pathway described above: Galactose metabolism - Geobacter anodireducens
KEGG pathway gao00052
Class: Metabolism > Carbohydrate metabolism

[Modules complete in this genome]
* UDP-Galf biosynthesis, UDP-Glc => UDP-Galf (M01004)
